A KEGG organism pathway
Organism: Vespa velutina (Asian hornet) (Eukaryotes > Animals > Insects > Hymenoptera)
Genes are placed on KEGG's reference pathway by orthology. The organism may not use every step.

## Reaction sequence 1 (genes listed for only part of it)
1. 4-Hydroxybenzoate + all-trans-Polyprenyl diphosphate => 4-Hydroxy-3-polyprenylbenzoate. all-trans-Polyprenyl diphosphate + 4-Hydroxybenzoate <=> 4-Hydroxy-3-polyprenylbenzoate + Diphosphate (R05000, EC 2.5.1.39). Catalysed by 4-hydroxybenzoate polyprenyltransferase: Coq2 (124950975).
2. 4-Hydroxy-3-polyprenylbenzoate => 3,4-Dihydroxy-5-polyprenylbenzoate. 4-Hydroxy-3-polyprenylbenzoate + 2 Reduced [2Fe-2S] ferredoxin + Oxygen + 2 H+ <=> 3,4-Dihydroxy-5-polyprenylbenzoate + 2 Oxidized [2Fe-2S] ferredoxin + H2O (R08770, EC 1.14.15.45). Catalysed by 4-hydroxy-3-polyprenylbenzoate 5-hydroxylase / 2-methoxy-6-polyprenylphenol 4-hydroxylase: Coq6 (124950418).
3. 3,4-Dihydroxy-5-polyprenylbenzoate => 3-Methoxy-4-hydroxy-5-polyprenylbenzoate. 3,4-Dihydroxy-5-polyprenylbenzoate + S-Adenosyl-L-methionine <=> 3-Methoxy-4-hydroxy-5-polyprenylbenzoate + S-Adenosyl-L-homocysteine (R08771, EC 2.1.1.114). Catalysed by polyprenyldihydroxybenzoate methyltransferase / 3-demethylubiquinol 3-O-methyltransferase: 124952201, Coq3 (124950731).
4. 3-Methoxy-4-hydroxy-5-polyprenylbenzoate => 2-Polyprenyl-6-methoxyphenol. Reaction R08772. No gene is listed for this step.
5. 2-Polyprenyl-6-methoxyphenol => 2-Methoxy-6-all-trans-polyprenyl-1,4-benzoquinol. 2-Polyprenyl-6-methoxyphenol + 2 Reduced [2Fe-2S] ferredoxin + Oxygen + 2 H+ <=> 2-Methoxy-6-all-trans-polyprenyl-1,4-benzoquinol + 2 Oxidized [2Fe-2S] ferredoxin + H2O (R13426, EC 1.14.15.46). Catalysed by 4-hydroxy-3-polyprenylbenzoate 5-hydroxylase / 2-methoxy-6-polyprenylphenol 4-hydroxylase: Coq6.
6. 2-Methoxy-6-all-trans-polyprenyl-1,4-benzoquinol => 5-Methoxy-2-methyl-3-(all-trans-polyprenyl)benzene-1,4-diol. S-Adenosyl-L-methionine + 2-Methoxy-6-all-trans-polyprenyl-1,4-benzoquinol <=> S-Adenosyl-L-homocysteine + 5-Methoxy-2-methyl-3-(all-trans-polyprenyl)benzene-1,4-diol (R09737, EC 2.1.1.201). Catalysed by 2-methoxy-6-polyprenyl-1,4-benzoquinol methylase: Coq5 (124954643).
7. 5-Methoxy-2-methyl-3-(all-trans-polyprenyl)benzene-1,4-diol <=> 2-Polyprenyl-3-methyl-6-methoxy-1,4-benzoquinone. Reaction R13456. No gene is listed for this step.
8. 2-Polyprenyl-3-methyl-6-methoxy-1,4-benzoquinone => 2-Polyprenyl-3-methyl-5-hydroxy-6-methoxy-1,4-benzoquinone. 2-Polyprenyl-3-methyl-6-methoxy-1,4-benzoquinone + NADH + Oxygen <=> 2-Polyprenyl-3-methyl-5-hydroxy-6-methoxy-1,4-benzoquinone + NAD+ + H2O (R13408, EC 1.14.13.253). Catalysed by 3-demethoxyubiquinone 3-hydroxylase (NADH): Coq7 (124951447).
9. 2-Polyprenyl-3-methyl-5-hydroxy-6-methoxy-1,4-benzoquinone <=> Ubiquinone. 2-Polyprenyl-3-methyl-5-hydroxy-6-methoxy-1,4-benzoquinone + S-Adenosyl-L-methionine <=> Ubiquinone + S-Adenosyl-L-homocysteine (R08781, EC 2.1.1.64). Catalysed by polyprenyldihydroxybenzoate methyltransferase / 3-demethylubiquinol 3-O-methyltransferase: 124952201, Coq3.

## Further reactions
* 5-Methoxy-2-methyl-3-(all-trans-polyprenyl)benzene-1,4-diol => 3-Demethylubiquinol. 5-Methoxy-2-methyl-3-(all-trans-polyprenyl)benzene-1,4-diol + Reduced acceptor + Oxygen <=> 3-Demethylubiquinol + Acceptor + H2O (R12067, EC 1.14.99.60). Catalysed by 3-demethoxyubiquinol 3-hydroxylase: Coq7.
* Phylloquinol => Vitamin K1 epoxide. Gla protein + Vitamin K1 epoxide + H2O <=> Gla protein precursor + Phylloquinol + CO2 + Oxygen (R05144, EC 4.1.1.90). Catalysed by vitamin K-dependent gamma-carboxylase: GC (124948570).
* Vitamin K1 epoxide => Phylloquinone. Phylloquinone + Oxidized dithiothreitol + H2O <=> Vitamin K1 epoxide + Dithiothreitol (R03511, EC 1.17.4.4). Catalysed by vitamin-K-epoxide reductase (warfarin-sensitive): Vkor (124957148).
* Links 2-Polyprenyl-3-methyl-6-methoxy-1,4-benzoquinone and 2-Polyprenyl-3-methyl-5-hydroxy-6-methoxy-1,4-benzoquinone. 2-Polyprenyl-3-methyl-6-methoxy-1,4-benzoquinone + Reduced acceptor + Oxygen <=> 2-Polyprenyl-3-methyl-5-hydroxy-6-methoxy-1,4-benzoquinone + Acceptor + H2O (R08775, EC 1.14.13.-). Catalysed by 3-demethoxyubiquinol 3-hydroxylase: Coq7.
* Menaquinol => 2,3-Epoxymenaquinone. 2,3-Epoxymenaquinone + Gla protein + H2O <=> Menaquinol + Gla protein precursor + CO2 + Oxygen (R09991, EC 4.1.1.90). Catalysed by vitamin K-dependent gamma-carboxylase: GC.
* 2,3-Epoxymenaquinone => Menaquinone. 2,3-Epoxymenaquinone + Dithiothreitol <=> Menaquinone + Oxidized dithiothreitol + H2O (R09992, EC 1.17.4.4). Catalysed by vitamin-K-epoxide reductase (warfarin-sensitive): Vkor.
* L-Tyrosine => 3-(4-Hydroxyphenyl)pyruvate. L-Tyrosine + 2-Oxoglutarate <=> 3-(4-Hydroxyphenyl)pyruvate + L-Glutamate (R00734, EC 2.6.1.5). Catalysed by tyrosine aminotransferase: Tat (124955859).
* 3-(4-Hydroxyphenyl)pyruvate => Homogentisate. 3-(4-Hydroxyphenyl)pyruvate + Oxygen <=> Homogentisate + CO2 (R02521, EC 1.13.11.27). Catalysed by 4-hydroxyphenylpyruvate dioxygenase: Hpd (124957607).
* 4-Coumarate => p-Coumaroyl-CoA. ATP + 4-Coumarate + CoA <=> AMP + Diphosphate + p-Coumaroyl-CoA (R01616, EC 6.2.1.12). Catalysed by 4-coumarate--CoA ligase: 124951573, 124954288, 124954289, 124949461.
* 2-Hexaprenyl-3-methyl-5-hydroxy-6-methoxy-1,4-benzoquinone => Ubiquinone. 2-Hexaprenyl-3-methyl-5-hydroxy-6-methoxy-1,4-benzoquinone + S-Adenosyl-L-methionine <=> Ubiquinone-6 + S-Adenosyl-L-homocysteine (R02175, EC 2.1.1.64). Catalysed by polyprenyldihydroxybenzoate methyltransferase / 3-demethylubiquinol 3-O-methyltransferase: 124952201, Coq3.
* S-Adenosyl-L-methionine + 3-Demethylubiquinone-9 <=> S-Adenosyl-L-homocysteine + Ubiquinone-9 (R07235, EC 2.1.1.64). Catalysed by polyprenyldihydroxybenzoate methyltransferase / 3-demethylubiquinol 3-O-methyltransferase: 124952201, Coq3.
* 2-Polyprenyl-6-methoxyphenol + Oxygen <=> 2-Polyprenyl-6-methoxy-1,4-benzoquinone + H2O (R08773, EC 1.14.13.-). Catalysed by 4-hydroxy-3-polyprenylbenzoate 5-hydroxylase / 2-methoxy-6-polyprenylphenol 4-hydroxylase: Coq6.
* 2-Polyprenyl-6-methoxy-1,4-benzoquinone + S-Adenosyl-L-methionine <=> 2-Polyprenyl-3-methyl-6-methoxy-1,4-benzoquinone + S-Adenosyl-L-homocysteine (R08774). Catalysed by 2-methoxy-6-polyprenyl-1,4-benzoquinol methylase: Coq5.

The pathway described above: Ubiquinone and other terpenoid-quinone biosynthesis - Vespa velutina (Asian hornet)
KEGG pathway vve00130
Class: Metabolism > Metabolism of cofactors and vitamins
